A KEGG organism pathway
Organism: Enterococcus sp. SB12 (Prokaryotes > Bacteria > Bacilli > Enterococcus)
Derived from the reference map by orthology, which does not show that the pathway is active here.
Only part of this genome's gene assignments is listed here.

Reactions:
* Deamino-NAD+ => NAD+. ATP + Deamino-NAD+ + Ammonia <=> AMP + Diphosphate + NAD+ (R00189, EC 6.3.1.5). Catalysed by NAD+ synthase: nadE (RBL01_010350).
* Nicotinate D-ribonucleotide <=> Nicotinate. Nicotinate D-ribonucleotide + Diphosphate + ADP + Orthophosphate <=> Nicotinate + 5-Phospho-alpha-D-ribose 1-diphosphate + ATP + H2O + H+ (R01724, EC 6.3.4.21). Catalysed by nicotinate phosphoribosyltransferase: RBL01_010355.
* Nicotinate D-ribonucleoside <=> Nicotinate. Nicotinate D-ribonucleoside + Orthophosphate <=> Nicotinate + alpha-D-Ribose 1-phosphate + H+ (R02295, EC 2.4.2.1). Catalysed by purine-nucleoside phosphorylase: RBL01_000205; purine-nucleoside phosphorylase: deoD (RBL01_000210).
* Nicotinamide-beta-riboside <=> Nicotinamide. Nicotinamide-beta-riboside + Orthophosphate <=> Nicotinamide + alpha-D-Ribose 1-phosphate (R02294, EC 2.4.2.1). Catalysed by purine-nucleoside phosphorylase: RBL01_000205; purine-nucleoside phosphorylase: deoD.

Name of this pathway: Nicotinate and nicotinamide metabolism - Enterococcus sp. SB12
KEGG pathway enq00760
Class: Metabolism > Metabolism of cofactors and vitamins
